A KEGG organism pathway
Organism: Magnolia sinica (Eukaryotes > Plants > other Core angiosperms > Magnolia family)
Genes are placed on KEGG's reference pathway by orthology. The organism may not use every step.

[Genes]
* 131239739: ATP-dependent DNA helicase 2 subunit KU70 [K10884]
* 131248400: ATP-dependent DNA helicase 2 subunit KU80 isoform X1 [K10885]
* 131258310: DNA polymerase lambda isoform X1 [K03512; EC 2.7.7.7, 4.2.99.-]
* 131217283: DNA ligase 4 [K10777; EC 6.5.1.1]
* 131227422: DNA repair protein XRCC4 [K10886]
* 131239599: DNA repair protein RAD50 [K10866; EC 3.6.-.-]
* 131258219: LOW QUALITY PROTEIN: double-strand break repair protein MRE11-like [K10865]
* 131225110: flap endonuclease 1 isoform X1 [K04799; EC 3.1.-.-]

This pathway is Non-homologous end-joining - Magnolia sinica.
KEGG pathway msin03450
Class: Genetic Information Processing > Replication and repair
